Coenzyme metabolism > iron-sulfur cluster assembly machinery > mitochondrial ISC system > assembly phase
Setaria viridis, MapMan bin assignment (PLAZA 5.0)

Identifier: 7.11.2.1
Parent bin: Coenzyme metabolism > iron-sulfur cluster assembly machinery > mitochondrial ISC system
Child terms with annotated genes: Coenzyme metabolism > iron-sulfur cluster assembly machinery > mitochondrial ISC system > assembly phase > cysteine desulfurase (NFS1) (2); Coenzyme metabolism > iron-sulfur cluster assembly machinery > mitochondrial ISC system > assembly phase > scaffold protein (ISU) (2); Coenzyme metabolism > iron-sulfur cluster assembly machinery > mitochondrial ISC system > assembly phase > frataxin (1); Coenzyme metabolism > iron-sulfur cluster assembly machinery > mitochondrial ISC system > assembly phase > assembly factor (ISD11) (1); Coenzyme metabolism > iron-sulfur cluster assembly machinery > mitochondrial ISC system > assembly phase > adrenodoxin (2); Coenzyme metabolism > iron-sulfur cluster assembly machinery > mitochondrial ISC system > assembly phase > adrenodoxin oxidoreductase (2)

Coenzyme metabolism > iron-sulfur cluster assembly machinery > mitochondrial ISC system > assembly phase > cysteine desulfurase (NFS1) (2):
- LOC117845136 (cysteine desulfurase, mitochondrial)
- LOC117852631 (cysteine desulfurase, mitochondrial)

Coenzyme metabolism > iron-sulfur cluster assembly machinery > mitochondrial ISC system > assembly phase > scaffold protein (ISU) (2):
LOC117847719 LOC117855333

Coenzyme metabolism > iron-sulfur cluster assembly machinery > mitochondrial ISC system > assembly phase > frataxin (1):
- LOC117854853 (frataxin, mitochondrial)

Coenzyme metabolism > iron-sulfur cluster assembly machinery > mitochondrial ISC system > assembly phase > assembly factor (ISD11) (1):
LOC117836350

Coenzyme metabolism > iron-sulfur cluster assembly machinery > mitochondrial ISC system > assembly phase > adrenodoxin (2):
LOC117852153 LOC117842086

Coenzyme metabolism > iron-sulfur cluster assembly machinery > mitochondrial ISC system > assembly phase > adrenodoxin oxidoreductase (2):
- LOC117859322 (NADPH:adrenodoxin oxidoreductase, mitochondrial)
- LOC117833857 (NADPH:adrenodoxin oxidoreductase, mitochondrial)
